IMP biosynthesis via de novo pathway in Campylobacter geochelonis

Class: Purine metabolism. Proteins placed by automatic annotation (unreviewed entries).

Sub-pathway: IMP from 5-formamido-1-(5-phospho-D-ribosyl)imidazole-4-carboxamide
Step 1 of 1: IMP cyclohydrolase (EC 3.5.4.10); phosphoribosylaminoimidazolecarboxamide formyltransferase (EC 2.1.2.3). Genes: purH (ERS672216_01729, A0A128EJM6)
  IMP + H2O = 5-formamido-1-(5-phospho-D-ribosyl)imidazole-4-carboxamide [RHEA:18445]
  (6R)-10-formyltetrahydrofolate + 5-amino-1-(5-phospho-beta-D-ribosyl)imidazole-4-carboxamide = 5-formamido-1-(5-phospho-D-ribosyl)imidazole-4-carboxamide + (6S)-5,6,7,8-tetrahydrofolate [RHEA:22192]

Sub-pathway: N(1)-(5-phospho-D-ribosyl)glycinamide from 5-phospho-alpha-D-ribose 1-diphosphate
Step 1 of 2: amidophosphoribosyltransferase (EC 2.4.2.14). Genes: purF (ERS672216_00147, A0A128ECF8)
  5-phospho-beta-D-ribosylamine + L-glutamate + diphosphate = 5-phospho-alpha-D-ribose 1-diphosphate + L-glutamine + H2O [RHEA:14905]
Step 2 of 2: phosphoribosylamine--glycine ligase (EC 6.3.4.13). Genes: purD (ERS672216_01140, A0A128EJI7)
  5-phospho-beta-D-ribosylamine + glycine + ATP = N(1)-(5-phospho-beta-D-ribosyl)glycinamide + ADP + phosphate + H(+) [RHEA:17453]

Sub-pathway: N(2)-formyl-N(1)-(5-phospho-D-ribosyl)glycinamide from N(1)-(5-phospho-D-ribosyl)glycinamide (10-formyl THF route)
Step 1 of 1: phosphoribosylglycinamide formyltransferase 1 (EC 2.1.2.2). Genes: purN (ERS672216_00204, A0A128ECB8)
  N(1)-(5-phospho-beta-D-ribosyl)glycinamide + (6R)-10-formyltetrahydrofolate = N(2)-formyl-N(1)-(5-phospho-beta-D-ribosyl)glycinamide + (6S)-5,6,7,8-tetrahydrofolate + H(+) [RHEA:15053]

Sub-pathway: 5-amino-1-(5-phospho-D-ribosyl)imidazole from N(2)-formyl-N(1)-(5-phospho-D-ribosyl)glycinamide
Step 1 of 2: phosphoribosylformylglycinamidine synthase (EC 6.3.5.3). Genes: purL (ERS672216_01733, A0A128EKX5), purS (ERS672216_01716, A0A128EPT7)
  N(2)-formyl-N(1)-(5-phospho-beta-D-ribosyl)glycinamide + L-glutamine + ATP + H2O = 2-formamido-N(1)-(5-O-phospho-beta-D-ribosyl)acetamidine + L-glutamate + ADP + phosphate + H(+) [RHEA:17129]
Step 1 of 2: phosphoribosylformylglycinamidine synthase (EC 6.3.5.3); glutaminase (EC 3.5.1.2). Genes: purQ (ERS672216_01717, A0A128EJB6)
  N(2)-formyl-N(1)-(5-phospho-beta-D-ribosyl)glycinamide + L-glutamine + ATP + H2O = 2-formamido-N(1)-(5-O-phospho-beta-D-ribosyl)acetamidine + L-glutamate + ADP + phosphate + H(+) [RHEA:17129]
  L-glutamine + H2O = L-glutamate + NH4(+) [RHEA:15889]
Step 2 of 2: phosphoribosylformylglycinamidine cyclo-ligase (EC 6.3.3.1). Genes: purM (ERS672216_00258, A0A128ECN4)
  2-formamido-N(1)-(5-O-phospho-beta-D-ribosyl)acetamidine + ATP = 5-amino-1-(5-phospho-beta-D-ribosyl)imidazole + ADP + phosphate + H(+) [RHEA:23032]

Sub-pathway: 5-amino-1-(5-phospho-D-ribosyl)imidazole-4-carboxylate from 5-amino-1-(5-phospho-D-ribosyl)imidazole (N5-CAIR route)
Step 2 of 2: 5-(carboxyamino)imidazole ribonucleotide mutase (EC 5.4.99.18). Genes: purE (ERS672216_00647, A0A128ERM9)
  5-carboxyamino-1-(5-phospho-D-ribosyl)imidazole + H(+) = 5-amino-1-(5-phospho-D-ribosyl)imidazole-4-carboxylate [RHEA:13193]

Sub-pathway: 5-amino-1-(5-phospho-D-ribosyl)imidazole-4-carboxamide from 5-amino-1-(5-phospho-D-ribosyl)imidazole-4-carboxylate
Step 1 of 2: phosphoribosylaminoimidazolesuccinocarboxamide synthase (EC 6.3.2.6). Genes: purC (ERS672216_01715, A0A128ERM7)
  5-amino-1-(5-phospho-D-ribosyl)imidazole-4-carboxylate + L-aspartate + ATP = (2S)-2-[5-amino-1-(5-phospho-beta-D-ribosyl)imidazole-4-carboxamido]succinate + ADP + phosphate + 2 H(+) [RHEA:22628]
Step 2 of 2: adenylosuccinate lyase (EC 4.3.2.2). Genes: purB (ERS672216_00285, A0A128EBG3)
  (2S)-2-[5-amino-1-(5-phospho-beta-D-ribosyl)imidazole-4-carboxamido]succinate = 5-amino-1-(5-phospho-beta-D-ribosyl)imidazole-4-carboxamide + fumarate [RHEA:23920]
  N(6)-(1,2-dicarboxyethyl)-AMP = fumarate + AMP [RHEA:16853]

Sub-pathway: formate from 10-formyl-5,6,7,8-tetrahydrofolate
Step 1 of 1: formyltetrahydrofolate deformylase (EC 3.5.1.10). Genes: purU (ERS672216_01654, A0A128EHK8)
  (6R)-10-formyltetrahydrofolate + H2O = (6S)-5,6,7,8-tetrahydrofolate + formate + H(+) [RHEA:19833]

Not placed at a step:
Other members. Genes: purB2 (ERS672216_00782, A0A128EFL4)
